# Purine metabolism - Pseudorhizobium banfieldiae
KEGG pathway rht00230
Organism: Pseudorhizobium banfieldiae (Prokaryotes > Bacteria > Alphaproteobacteria > Pseudorhizobium)
The steps and any description are KEGG's general ones. This genome's genes are matched to them by orthology.
Class: Metabolism > Nucleotide metabolism

[De novo purine biosynthesis, PRPP + glutamine => IMP (module M00048, complete in this genome)]
1) 5-Phospho-alpha-D-ribose 1-diphosphate + L-Glutamine => 5-Phosphoribosylamine. 5-Phosphoribosylamine + Diphosphate + L-Glutamate <=> L-Glutamine + 5-Phospho-alpha-D-ribose 1-diphosphate + H2O (R01072, EC 2.4.2.14). Catalysed by amidophosphoribosyltransferase: purF (NT26_1107).
2) 5-Phosphoribosylamine => 5'-Phosphoribosylglycinamide. ATP + 5-Phosphoribosylamine + Glycine <=> ADP + Orthophosphate + 5'-Phosphoribosylglycinamide (R04144, EC 6.3.4.13). Catalysed by phosphoribosylamine---glycine ligase: purD (NT26_0464).
3) 5'-Phosphoribosylglycinamide => 5'-Phosphoribosyl-N-formylglycinamide. 10-Formyltetrahydrofolate + 5'-Phosphoribosylglycinamide <=> Tetrahydrofolate + 5'-Phosphoribosyl-N-formylglycinamide (R04325, EC 2.1.2.2). Catalysed by phosphoribosylglycinamide formyltransferase 1: purN (NT26_1166).
4) 5'-Phosphoribosyl-N-formylglycinamide => 2-(Formamido)-N1-(5'-phosphoribosyl)acetamidine. ATP + 5'-Phosphoribosyl-N-formylglycinamide + L-Glutamine + H2O <=> ADP + Orthophosphate + 2-(Formamido)-N1-(5'-phosphoribosyl)acetamidine + L-Glutamate (R04463, EC 6.3.5.3). Catalysed by phosphoribosylformylglycinamidine synthase subunit PurS: purS (NT26_1879); phosphoribosylformylglycinamidine synthase subunit PurQ / glutaminase: purQ (NT26_1880); phosphoribosylformylglycinamidine synthase subunit PurL: purL (NT26_1883).
5) 2-(Formamido)-N1-(5'-phosphoribosyl)acetamidine => Aminoimidazole ribotide. ATP + 2-(Formamido)-N1-(5'-phosphoribosyl)acetamidine <=> ADP + Orthophosphate + Aminoimidazole ribotide (R04208, EC 6.3.3.1). Catalysed by phosphoribosylformylglycinamidine cyclo-ligase: purM (NT26_1167).
6) Aminoimidazole ribotide => 5-Carboxyamino-1-(5-phospho-D-ribosyl)imidazole. ATP + Aminoimidazole ribotide + HCO3- <=> ADP + Orthophosphate + 5-Carboxyamino-1-(5-phospho-D-ribosyl)imidazole (R07404, EC 6.3.4.18). Catalysed by 5-(carboxyamino)imidazole ribonucleotide synthase: purK (NT26_2709).
7) 5-Carboxyamino-1-(5-phospho-D-ribosyl)imidazole <=> 1-(5-Phospho-D-ribosyl)-5-amino-4-imidazolecarboxylate (R07405, EC 5.4.99.18). Catalysed by 5-(carboxyamino)imidazole ribonucleotide mutase: purE (NT26_2708).
8) 1-(5-Phospho-D-ribosyl)-5-amino-4-imidazolecarboxylate <=> 1-(5'-Phosphoribosyl)-5-amino-4-(N-succinocarboxamide)-imidazole. ATP + 1-(5-Phospho-D-ribosyl)-5-amino-4-imidazolecarboxylate + L-Aspartate <=> ADP + Orthophosphate + 1-(5'-Phosphoribosyl)-5-amino-4-(N-succinocarboxamide)-imidazole (R04591, EC 6.3.2.6). Catalysed by phosphoribosylaminoimidazole-succinocarboxamide synthase: purC (NT26_1878), purC (NT26_3097).
9) 1-(5'-Phosphoribosyl)-5-amino-4-(N-succinocarboxamide)-imidazole <=> 1-(5'-Phosphoribosyl)-5-amino-4-imidazolecarboxamide. 1-(5'-Phosphoribosyl)-5-amino-4-(N-succinocarboxamide)-imidazole <=> Fumarate + 1-(5'-Phosphoribosyl)-5-amino-4-imidazolecarboxamide (R04559, EC 4.3.2.2). Catalysed by adenylosuccinate lyase: purB (NT26_1875).
10) 1-(5'-Phosphoribosyl)-5-amino-4-imidazolecarboxamide => 1-(5'-Phosphoribosyl)-5-formamido-4-imidazolecarboxamide. 10-Formyltetrahydrofolate + 1-(5'-Phosphoribosyl)-5-amino-4-imidazolecarboxamide <=> Tetrahydrofolate + 1-(5'-Phosphoribosyl)-5-formamido-4-imidazolecarboxamide (R04560, EC 2.1.2.3). Catalysed by phosphoribosylaminoimidazolecarboxamide formyltransferase / IMP cyclohydrolase: purH (NT26_3805).
11) 1-(5'-Phosphoribosyl)-5-formamido-4-imidazolecarboxamide <=> IMP. IMP + H2O <=> 1-(5'-Phosphoribosyl)-5-formamido-4-imidazolecarboxamide (R01127, EC 3.5.4.10). Catalysed by phosphoribosylaminoimidazolecarboxamide formyltransferase / IMP cyclohydrolase: purH.

[Adenine ribonucleotide degradation, AMP => Urate (module M00958, complete in this genome)]
1) AMP => IMP. Reaction R00181. No gene is listed for this step.
2) IMP => Inosine. IMP + H2O <=> Inosine + Orthophosphate (R01126, EC 3.1.3.5). Catalysed by 5'/3'-nucleotidase: surE (NT26_1580); 5'-nucleotidase / UDP-sugar diphosphatase: NT26_2727.
3) From the substrate of step 1: AMP => Adenosine. AMP + H2O <=> Adenosine + Orthophosphate (R00183, EC 3.1.3.5). Catalysed by 5'/3'-nucleotidase: surE; 5'-nucleotidase / UDP-sugar diphosphatase: NT26_2727.
4) Adenosine => Inosine. Adenosine + H2O <=> Inosine + Ammonia (R01560, EC 3.5.4.4). Catalysed by adenosine deaminase: add (NT26_4174); purine-nucleoside/S-methyl-5'-thioadenosine phosphorylase / adenosine deaminase: NT26_2322.
5) Inosine <=> Hypoxanthine. Inosine + Orthophosphate <=> Hypoxanthine + alpha-D-Ribose 1-phosphate (R01863, EC 2.4.2.1). Catalysed by purine-nucleoside phosphorylase: punA (NT26_4169); purine-nucleoside/S-methyl-5'-thioadenosine phosphorylase / adenosine deaminase: NT26_2322.
6) Hypoxanthine => Xanthine. Hypoxanthine + NAD+ + H2O <=> Xanthine + NADH + H+ (R01768, EC 1.17.1.4). Catalysed by xanthine dehydrogenase YagR molybdenum-binding subunit: NT26_0880; xanthine dehydrogenase YagS FAD-binding subunit: NT26_0881; xanthine dehydrogenase small subunit: xdhA (NT26_2461); xanthine dehydrogenase large subunit: xdhB (NT26_2462); xanthine dehydrogenase YagT iron-sulfur-binding subunit: NT26_0882.
7) Xanthine => Urate. Xanthine + NAD+ + H2O <=> Urate + NADH + H+ (R02103, EC 1.17.1.4). Catalysed by xanthine dehydrogenase YagR molybdenum-binding subunit: NT26_0880; xanthine dehydrogenase YagS FAD-binding subunit: NT26_0881; xanthine dehydrogenase small subunit: xdhA; xanthine dehydrogenase large subunit: xdhB; xanthine dehydrogenase YagT iron-sulfur-binding subunit: NT26_0882.

[Guanine ribonucleotide biosynthesis, IMP => GDP,GTP (module M00050, complete in this genome)]
1) IMP => Xanthosine 5'-phosphate. IMP + NAD+ + H2O <=> Xanthosine 5'-phosphate + NADH + H+ (R01130, EC 1.1.1.205). Catalysed by IMP dehydrogenase: guaB (NT26_0382).
2) Xanthosine 5'-phosphate => GMP. ATP + Xanthosine 5'-phosphate + Ammonia <=> AMP + Diphosphate + GMP (R01230, EC 6.3.5.2). Catalysed by GMP synthase (glutamine-hydrolysing): NT26_3510, guaA (NT26_4257). Alternatively: ATP + Xanthosine 5'-phosphate + L-Glutamine + H2O <=> AMP + Diphosphate + GMP + L-Glutamate (R01231, EC 6.3.5.2). Catalysed by GMP synthase (glutamine-hydrolysing): NT26_3510, guaA.
3) GMP <=> GDP. ATP + GMP <=> ADP + GDP (R00332, EC 2.7.4.8). Catalysed by guanylate kinase: gmk (NT26_1134).
4) GDP <=> GTP. ATP + GDP <=> ADP + GTP (R00330, EC 2.7.4.6). Catalysed by nucleoside-diphosphate kinase: ndk (NT26_1150).

[Adenine ribonucleotide biosynthesis, IMP => ADP,ATP (module M00049, complete in this genome)]
1) IMP => N6-(1,2-Dicarboxyethyl)-AMP. GTP + IMP + L-Aspartate <=> GDP + Orthophosphate + N6-(1,2-Dicarboxyethyl)-AMP (R01135, EC 6.3.4.4). Catalysed by adenylosuccinate synthase: purA (NT26_2566).
2) N6-(1,2-Dicarboxyethyl)-AMP => AMP. N6-(1,2-Dicarboxyethyl)-AMP <=> Fumarate + AMP (R01083, EC 4.3.2.2). Catalysed by adenylosuccinate lyase: purB.
3) AMP <=> ADP. ATP + AMP <=> 2 ADP (R00127, EC 2.7.4.3). Catalysed by adenylate kinase: adk (NT26_1504).
4) ADP <=> ATP. ATP + NDP <=> ADP + Nucleoside triphosphate (R00331, EC 2.7.4.6). Catalysed by nucleoside-diphosphate kinase: ndk.

[Guanine ribonucleotide degradation, GMP => Urate (module M00959, complete in this genome)]
1) GMP => Guanosine. GMP + H2O <=> Guanosine + Orthophosphate (R01227, EC 3.1.3.5). Catalysed by 5'/3'-nucleotidase: surE; 5'-nucleotidase / UDP-sugar diphosphatase: NT26_2727.
2) Guanosine <=> Guanine. Guanosine + Orthophosphate <=> Guanine + alpha-D-Ribose 1-phosphate (R02147, EC 2.4.2.1). Catalysed by purine-nucleoside phosphorylase: punA; purine-nucleoside/S-methyl-5'-thioadenosine phosphorylase / adenosine deaminase: NT26_2322.
3) Guanine => Xanthine. Guanine + H2O <=> Xanthine + Ammonia (R01676, EC 3.5.4.3). Catalysed by guanine deaminase: guaD (NT26_2472).
4) Xanthine => Urate. Reaction R02103 (NT26_0880, NT26_0881, xdhA, xdhB, NT26_0882), as in step 7 of module M00958.

[Deoxyribonucleotide biosynthesis, ADP/GDP/CDP/UDP => dATP/dGTP/dCTP/dUTP (module M00053, partly present)]
1) ADP => dADP. dADP + Thioredoxin disulfide + H2O <=> Thioredoxin + ADP (R02017, EC 1.17.4.1). Catalysed by ribonucleoside-diphosphate reductase alpha chain: nrd (NT26_1524).
2) dADP <=> dATP. ATP + dADP <=> ADP + dATP (R01137, EC 2.7.4.6). Catalysed by nucleoside-diphosphate kinase: ndk.
3) New starting compound: GDP => dGDP. dGDP + Thioredoxin disulfide + H2O <=> GDP + Thioredoxin (R02019, EC 1.17.4.1). Catalysed by ribonucleoside-diphosphate reductase alpha chain: nrd.
4) dGDP <=> dGTP. ATP + dGDP <=> ADP + dGTP (R01857, EC 2.7.4.6). Catalysed by nucleoside-diphosphate kinase: ndk.
5) New starting compound: CDP => dCDP. dCDP + Thioredoxin disulfide + H2O <=> Thioredoxin + CDP (R02024, EC 1.17.4.1). Catalysed by ribonucleoside-diphosphate reductase alpha chain: nrd.
6) dCDP => dCTP. ATP + dCDP <=> ADP + dCTP (R02326, EC 2.7.4.6). Catalysed by nucleoside-diphosphate kinase: ndk.
7) New starting compound: UDP => dUDP. dUDP + Thioredoxin disulfide + H2O <=> Thioredoxin + UDP (R02018, EC 1.17.4.1). Catalysed by ribonucleoside-diphosphate reductase alpha chain: nrd.
8) dUDP => dUTP. ATP + dUDP <=> ADP + dUTP (R02331, EC 2.7.4.6). Catalysed by nucleoside-diphosphate kinase: ndk.

[Further reactions]
5-Hydroxyisourate => 5-Hydroxy-2-oxo-4-ureido-2,5-dihydro-1H-imidazole-5-carboxylate. 5-Hydroxyisourate + H2O <=> 5-Hydroxy-2-oxo-4-ureido-2,5-dihydro-1H-imidazole-5-carboxylate (R06601, EC 3.5.2.17). Catalysed by 5-hydroxyisourate hydrolase: NT26_2480.
D-Ribose 5-phosphate => 5-Phospho-alpha-D-ribose 1-diphosphate. ATP + D-Ribose 5-phosphate <=> AMP + 5-Phospho-alpha-D-ribose 1-diphosphate (R01049, EC 2.7.6.1). Catalysed by ribose-phosphate pyrophosphokinase: prs (NT26_2325), NT26_3678.
1-(5'-Phosphoribosyl)-5-amino-4-imidazolecarboxamide <=> 5-Amino-4-imidazolecarboxyamide. 1-(5'-Phosphoribosyl)-5-amino-4-imidazolecarboxamide + Diphosphate <=> 5-Amino-4-imidazolecarboxyamide + 5-Phospho-alpha-D-ribose 1-diphosphate (R04378, EC 2.4.2.7). Catalysed by adenine phosphoribosyltransferase: apt (NT26_2339).
AMP => Adenine. AMP + H2O <=> Adenine + D-Ribose 5-phosphate (R00182, EC 3.2.2.4). Catalysed by AMP nucleosidase: amn (NT26_0957).
Adenine => Hypoxanthine. Adenine + H2O <=> Hypoxanthine + Ammonia (R01244, EC 3.5.4.2). Catalysed by adenine deaminase: ade (NT26_2409).
Hypoxanthine => IMP. IMP + Diphosphate <=> Hypoxanthine + 5-Phospho-alpha-D-ribose 1-diphosphate (R01132, EC 2.4.2.8). Catalysed by hypoxanthine phosphoribosyltransferase: hpt (NT26_3422).
Adenine <=> Deoxyadenosine. Deoxyadenosine + Orthophosphate <=> Adenine + 2-Deoxy-D-ribose 1-phosphate (R02557, EC 2.4.2.1). Catalysed by purine-nucleoside phosphorylase: punA.
dAMP <=> dADP. ATP + dAMP <=> ADP + dADP (R01547, EC 2.7.4.3). Catalysed by adenylate kinase: adk.
dAMP <=> Deoxyadenosine. dAMP + H2O <=> Deoxyadenosine + Orthophosphate (R02088, EC 3.1.3.5, 3.1.3.89). Catalysed by 5'/3'-nucleotidase: surE; 5'-nucleotidase: NT26_1084; 5'-nucleotidase / UDP-sugar diphosphatase: NT26_2727.
Deoxyadenosine => Deoxyinosine. Deoxyadenosine + H2O <=> Deoxyinosine + Ammonia (R02556, EC 3.5.4.4). Catalysed by adenosine deaminase: add.
Deoxyinosine <=> Hypoxanthine. Deoxyinosine + Orthophosphate <=> Hypoxanthine + 2-Deoxy-D-ribose 1-phosphate (R02748, EC 2.4.2.1). Catalysed by purine-nucleoside phosphorylase: punA.
AMP <=> Adenine. AMP + Diphosphate <=> Adenine + 5-Phospho-alpha-D-ribose 1-diphosphate (R00190, EC 2.4.2.7). Catalysed by adenine phosphoribosyltransferase: apt.
Adenosine <=> Adenine. Adenosine + Orthophosphate <=> Adenine + alpha-D-Ribose 1-phosphate (R01561, EC 2.4.2.1). Catalysed by purine-nucleoside phosphorylase: punA; purine-nucleoside/S-methyl-5'-thioadenosine phosphorylase / adenosine deaminase: NT26_2322.
Xanthine => Xanthosine 5'-phosphate. Xanthosine 5'-phosphate + Diphosphate <=> Xanthine + 5-Phospho-alpha-D-ribose 1-diphosphate (R02142, EC 2.4.2.22, 2.4.2.8). Catalysed by hypoxanthine phosphoribosyltransferase: hpt; xanthine phosphoribosyltransferase: gpt (NT26_1525).
Xanthosine 5'-phosphate => Xanthosine. Xanthosine 5'-phosphate + H2O <=> Xanthosine + Orthophosphate (R02719, EC 3.1.3.5). Catalysed by 5'/3'-nucleotidase: surE; 5'-nucleotidase / UDP-sugar diphosphatase: NT26_2727.
Xanthosine <=> Xanthine. Xanthosine + Orthophosphate <=> Xanthine + alpha-D-Ribose 1-phosphate (R02297, EC 2.4.2.1). Catalysed by purine-nucleoside phosphorylase: punA.
(S)-Allantoin <=> (R)(-)-Allantoin (R03925, EC 5.1.99.3). Catalysed by allantoin racemase: hyuE (NT26_3310).
(S)-Ureidoglycine => (S)-Ureidoglycolate. (S)-Ureidoglycine + H2O <=> (S)-Ureidoglycolate + Ammonia (R05554, EC 3.5.3.26). Catalysed by (S)-ureidoglycine aminohydrolase: NT26_2991.
(S)-Ureidoglycolate <=> Urea + Glyoxylate. (S)-Ureidoglycolate <=> Glyoxylate + Urea (R00776, EC 4.3.2.3). Catalysed by ureidoglycolate lyase: allA (NT26_2481).
Urea => HCO3- + Ammonia. Urea + 2 H2O <=> HCO3- + 2 Ammonia (R13420, EC 3.5.1.5). Catalysed by urease subunit alpha: ureC (NT26_2540); urease subunit beta: ureB (NT26_2542); urease subunit gamma: ureA (NT26_2543).
ATP => AMP. ATP + H2O <=> AMP + Diphosphate (R00087, EC 3.6.1.9). Catalysed by nucleoside triphosphate diphosphatase: NT26_1640.
ATP => 3',5'-Cyclic AMP. ATP <=> 3',5'-Cyclic AMP + Diphosphate (R00089, EC 4.6.1.1). Catalysed by adenylate cyclase: hypothetical protein (NT26_p10058).
Guanine => GMP. GMP + Diphosphate <=> Guanine + 5-Phospho-alpha-D-ribose 1-diphosphate (R01229, EC 2.4.2.22, 2.4.2.8). Catalysed by hypoxanthine phosphoribosyltransferase: hpt; xanthine phosphoribosyltransferase: gpt.
dGTP => dGMP. dGTP + H2O <=> dGMP + Diphosphate (R01855, EC 3.6.1.-). Catalysed by XTP/dITP diphosphohydrolase: rdgB (NT26_0003).
dGMP <=> Deoxyguanosine. dGMP + H2O <=> Deoxyguanosine + Orthophosphate (R01968, EC 3.1.3.5, 3.1.3.89). Catalysed by 5'/3'-nucleotidase: surE; 5'-nucleotidase: NT26_1084; 5'-nucleotidase / UDP-sugar diphosphatase: NT26_2727.
dGMP <=> dGDP. ATP + dGMP <=> ADP + dGDP (R02090, EC 2.7.4.8). Catalysed by guanylate kinase: gmk.
N6-Succino-2-amino-2'-deoxyadenylate => dZMP. N6-Succino-2-amino-2'-deoxyadenylate <=> dZMP + Fumarate (R12851, EC 4.3.2.2). Catalysed by adenylosuccinate lyase: purB.
dZMP => dZDP. dZMP + ATP <=> dZDP + ADP (R12852, EC 2.7.4.8). Catalysed by guanylate kinase: gmk.
dZDP => dZTP. dZDP + ATP <=> dZTP + ADP (R12853, EC 2.7.4.6). Catalysed by nucleoside-diphosphate kinase: ndk.
Deoxyguanosine <=> Guanine. Deoxyguanosine + Orthophosphate <=> Guanine + 2-Deoxy-D-ribose 1-phosphate (R01969, EC 2.4.2.1). Catalysed by purine-nucleoside phosphorylase: punA.
dGTP => Deoxyguanosine. dGTP + H2O <=> Deoxyguanosine + Triphosphate (R01856, EC 3.1.5.1). Catalysed by dGTPase: NT26_1569.
GTP => GMP. GTP + H2O <=> GMP + Diphosphate (R00426, EC 3.6.1.9). Catalysed by nucleoside triphosphate diphosphatase: NT26_1640.
GTP => Guanosine 3'-diphosphate 5'-triphosphate. ATP + GTP <=> AMP + Guanosine 3'-diphosphate 5'-triphosphate (R00429, EC 2.7.6.5). Catalysed by GTP diphosphokinase / guanosine-3',5'-bis(diphosphate) 3'-diphosphatase: relA (NT26_1066).
Guanosine 3'-diphosphate 5'-triphosphate <=> Guanosine 3',5'-bis(diphosphate). Guanosine 3'-diphosphate 5'-triphosphate + H2O <=> Guanosine 3',5'-bis(diphosphate) + Orthophosphate (R03409, EC 3.6.1.11, 3.6.1.40). Catalysed by exopolyphosphatase / guanosine-5'-triphosphate,3'-diphosphate pyrophosphatase: NT26_0378, ppx (NT26_1171).
Guanosine 3',5'-bis(diphosphate) <=> GDP. Guanosine 3',5'-bis(diphosphate) + H2O <=> GDP + Diphosphate (R00336, EC 3.1.7.2). Catalysed by GTP diphosphokinase / guanosine-3',5'-bis(diphosphate) 3'-diphosphatase: relA.
GTP => 3',5'-Cyclic GMP. GTP <=> 3',5'-Cyclic GMP + Diphosphate (R00434, EC 4.6.1.1). Catalysed by adenylate cyclase: hypothetical protein.
IDP <=> ITP. ATP + IDP <=> ADP + ITP (R00722, EC 2.7.4.6). Catalysed by nucleoside-diphosphate kinase: ndk.
ITP => IMP. ITP + H2O <=> IMP + Diphosphate (R00720, EC 3.6.1.66). Catalysed by XTP/dITP diphosphohydrolase: rdgB; nucleoside triphosphate diphosphatase: NT26_1640.
alpha-D-Ribose 1-phosphate <=> D-Ribose 5-phosphate (R01057, EC 5.4.2.2, 5.4.2.7). Catalysed by phosphoglucomutase: pgm (NT26_2754); phosphopentomutase: deoB (NT26_4175).
XTP => Xanthosine 5'-phosphate. XTP + H2O <=> Xanthosine 5'-phosphate + Diphosphate (R02720, EC 3.6.1.66). Catalysed by XTP/dITP diphosphohydrolase: rdgB.
dIDP <=> dITP. ATP + dIDP <=> ADP + dITP (R03530, EC 2.7.4.6). Catalysed by nucleoside-diphosphate kinase: ndk.
dITP => 2'-Deoxyinosine 5'-phosphate. dITP + H2O <=> 2'-Deoxyinosine 5'-phosphate + Diphosphate (R03531, EC 3.6.1.66). Catalysed by XTP/dITP diphosphohydrolase: rdgB.
2',3'-Cyclic AMP => 3'-AMP. 2',3'-Cyclic AMP + H2O <=> 3'-AMP (R03537, EC 3.1.4.16). Catalysed by 2',3'-cyclic-nucleotide 2'-phosphodiesterase / 3'-nucleotidase: cpdB (NT26_1541); 2',3'-cyclic-nucleotide 2'-phosphodiesterase: NT26_2674.
3'-AMP => Adenosine. 3'-AMP + H2O <=> Adenosine + Orthophosphate (R01562, EC 3.1.3.6). Catalysed by 2',3'-cyclic-nucleotide 2'-phosphodiesterase / 3'-nucleotidase: cpdB; 5'/3'-nucleotidase: surE.
2',3'-Cyclic GMP => Guanosine 3'-phosphate. 2',3'-Cyclic GMP + H2O <=> Guanosine 3'-phosphate (R05135, EC 3.1.4.16). Catalysed by 2',3'-cyclic-nucleotide 2'-phosphodiesterase / 3'-nucleotidase: cpdB; 2',3'-cyclic-nucleotide 2'-phosphodiesterase: NT26_2674.
Guanosine 3'-phosphate => Guanosine. Guanosine 3'-phosphate + H2O <=> Guanosine + Orthophosphate (R02148, EC 3.1.3.6). Catalysed by 2',3'-cyclic-nucleotide 2'-phosphodiesterase / 3'-nucleotidase: cpdB; 5'/3'-nucleotidase: surE.
Sulfate => Adenylyl sulfate. ATP + Sulfate <=> Diphosphate + Adenylyl sulfate (R00529, EC 2.7.7.4). Catalysed by sulfate adenylyltransferase subunit 1: cysN (NT26_0749); sulfate adenylyltransferase subunit 2: NT26_0748.

[Modules complete in this genome]
De novo purine biosynthesis, PRPP + glutamine => IMP (M00048)
Adenine ribonucleotide biosynthesis, IMP => ADP,ATP (M00049)
Guanine ribonucleotide biosynthesis, IMP => GDP,GTP (M00050)
PRPP biosynthesis, ribose-5P => PRPP (M00005)
Guanine ribonucleotide degradation, GMP => Urate (M00959)
Adenine ribonucleotide degradation, AMP => Urate (M00958)
